Protein biosynthesis > translation initiation > eIF2A-eIF5B initiator tRNA carrier complex
Sorghum bicolor, MapMan bin assignment (PLAZA 5.0)

Identifier: 17.4.3
Parent bin: Protein biosynthesis > translation initiation
Child terms with annotated genes: Protein biosynthesis > translation initiation > eIF2A-eIF5B initiator tRNA carrier complex > component eIF2A (1); Protein biosynthesis > translation initiation > eIF2A-eIF5B initiator tRNA carrier complex > Met-tRNA positioning component eIF5B (2)

Protein biosynthesis > translation initiation > eIF2A-eIF5B initiator tRNA carrier complex > component eIF2A (1):
LOC8056502

Protein biosynthesis > translation initiation > eIF2A-eIF5B initiator tRNA carrier complex > Met-tRNA positioning component eIF5B (2):
LOC8064576, LOC8066564
